# FoxO signaling pathway - Carassius auratus (goldfish)
KEGG pathway caua04068
Organism: Carassius auratus (goldfish) (Eukaryotes > Animals > Fishes > Cypriniformes)
Derived from the reference map by orthology, which does not show that the pathway is active here.
Class: Environmental Information Processing > Signal transduction

The forkhead box O (FOXO) family of transcription factors regulates the expression of genes in cellular physiological events including apoptosis, cell-cycle control, glucose metabolism, oxidative stress resistance, and longevity. A central regulatory mechanism of FOXO proteins is phosphorylation by the serine-threonine kinase Akt/protein kinase B (Akt/PKB), downstream of phosphatidylinositol 3-kinase (PI3K), in response to insulin or several growth factors. Phosphorylation at three conserved residues results in the export of FOXO proteins from the nucleus to the cytoplasm, thereby decreasing expression of FOXO target genes. In contrast, the stress-activated c-Jun N-terminal kinase (JNK) and the energy sensing AMP-activated protein kinase (AMPK), upon oxidative and nutrient stress stimuli phosphorylate and activate FoxOs. Aside from PKB, JNK and AMPK, FOXOs are regulated by multiple players through several post-translational modifications, including phosphorylation, but also acetylation, methylation and ubiquitylation.

Interactions and regulation (reference wiring, genes placed by orthology)
tgfb2 group (tgfb2, tgfb5, 113038645 [TGFB1], 113038646 [TGFB1], 113058184 [TGFB1], 113064252 [TGFB1], 113115386 [TGFB1], 113045114 [TGFB2], 113116533 [TGFB2], 113060431 [TGFB3], 113116939 [TGFB3]) activates tgfbr2b group (tgfbr2b, 113045877 [TGFBR1], 113066355 [TGFBR1], 113066361 [TGFBR1], 113076184 [TGFBR1], 113116701 [TGFBR1], 113053042 [TGFBR2], 113059227 [TGFBR2], 113059311 [TGFBR2], 113062545 [TGFBR2], 113062562 [TGFBR2], 113108385 [TGFBR2], 113119703 [TGFBR2]).
tgfbr2b group activates smad3a group (smad3a, smad3b, 113052344 [SMAD3], 113061447 [SMAD3], 113097371 [SMAD3]).
ADP activates 113045078 [STK11]/113045176 [STK11]/113111478 [STK11].
113045078 [STK11]/113045176 [STK11]/113111478 [STK11] activates prkaa1 group (prkaa1, prkab1b, prkab2, prkag3a, prkag2b, prkag1, prkag3b, 113063291 [PRKAA], 113075677 [PRKAA], 113121074 [PRKAA], 113054146 [PRKAB], 113107476 [PRKAB], 113109706 [PRKAB], 113038835 [PRKAG], 113042496 [PRKAG], 113050991 [PRKAG], 113066143 [PRKAG], 113103143 [PRKAG]) and foxo1b group (foxo1b, foxo1a, foxo3a, foxo6a, 113054394 [FOXO1], 113098257 [FOXO1], 113117787 [FOXO3]) by phosphorylation.
prkaa1 group activates foxo1b group by phosphorylation.
AMP activates 113045078 [STK11]/113045176 [STK11]/113111478 [STK11].
smad10a group (smad10a, smad4b, 113054765 [SMAD4], 113059136 [SMAD4], 113097398 [SMAD4], 113110084 [SMAD4], 113110142 [SMAD4], 113116616 [SMAD4], 113119205 [SMAD4]) activates smad3a group.
mapk8b group (mapk8b, mapk8a, mapk10, 113038415 [JNK], 113038881 [JNK], 113064006 [JNK], 113112062 [JNK], 113112557 [JNK]) activates foxo1b group by phosphorylation.
nlk1 group (nlk1, 113053495 [NLK], 113058569 [NLK], 113075408 [NLK], 113114806 [NLK]) inhibits foxo1b group by phosphorylation.
igf1 group (igf1, 113048037 [IGF1], 113093578 [IGF1], 113107926 [IGF1]) activates 113051989 [IGF1R] group (113051989 [IGF1R], 113070226 [IGF1R], 113102096 [IGF1R], 113105560 [IGF1R], 113118396 [IGF1R]).
113051989 [IGF1R] group activates irs1 group (irs1, irs4a, irs2a, 113078802 [IRS1], 113051391 [IRS2], 113053641 [IRS2], 113063906 [IRS2], 113106282 [IRS2], 113108922 [IRS2]).
irs1 group activates pik3cd group (pik3cd, pik3cb, pik3r2, pik3r3b, zgc:158659, 113055327 [PIK3CA_B_D], 113065541 [PIK3CA_B_D], 113065620 [PIK3CA_B_D], 113110936 [PIK3CA_B_D], 113039997 [PIK3R1_2_3], 113046111 [PIK3R1_2_3], 113049849 [PIK3R1_2_3], 113083631 [PIK3R1_2_3], 113100537 [PIK3R1_2_3], 113116354 [PIK3R1_2_3]).
pik3cd group activates Phosphatidylinositol-3,4,5-trisphosphate.
Phosphatidylinositol-3,4,5-trisphosphate activates pdpk1b group (pdpk1b, 113042095 [PDPK1], 113049744 [PDPK1], 113071515 [PDPK1]).
pdpk1b group activates ikbkb group (ikbkb, 113056969 [IKBKA], 113112701 [IKBKA], 113052773 [IKBKB]), akt3b group (akt3b, akt1, akt2, 113057112 [AKT], 113061850 [AKT], 113076709 [AKT], 113110086 [AKT], 113110125 [AKT], 113112806 [AKT], 113117811 [AKT], 113121267 [AKT]) and sgk1 group (sgk1, sgk2b, 113059621 [SGK1], 113065600 [SGK1], 113076495 [SGK1], 113090778 [SGK1], 113119230 [SGK1], 113040999 [SGK2], 113068677 [SGK2], 113042445 [SGK3], 113066228 [SGK3]) by phosphorylation.
sgk1 group inhibits foxo1b group by phosphorylation.
akt3b group activates ikbkb group by phosphorylation.
akt3b group inhibits foxo1b group by phosphorylation.
ikbkb group inhibits foxo1b group by phosphorylation.
ikbkb group inhibits ptenb group (ptenb, 113056221 [PTEN], 113082381 [PTEN], 113113677 [PTEN], 113117513 [PTEN]).
ptenb group inhibits Phosphatidylinositol-3,4,5-trisphosphate by dephosphorylation.
insb group (insb, 113047664 [INS], 113049073 [INS], 113073488 [INS], 113077182 [INS]) activates insra group (insra, 113040224 [INSR], 113064746 [INSR], 113099711 [INSR], 113119199 [INSR]).
insra group activates irs1 group.
setd7/113114054 [SETD7] inhibits foxo1b group by methylation.
L-Glutamate activates grm1b group (grm1b, grm1a, 113063098 [GRM1], 113117609 [GRM1], 113117709 [GRM1], 113120926 [GRM1]).
grm1b group binds homer2.
homer2 indirectly activates pik3cd group.
113062448 [IL6] group (113062448 [IL6], 113069455 [IL6], 113119662 [IL6], 113119663 [IL6]) indirectly activates stat3/113043394 [STAT3].
stat3/113043394 [STAT3] activates foxo1b group.
113055241 [IL10]/113111236 [IL10] indirectly activates stat3/113043394 [STAT3].
csnk1e/113056037 [CSNK1E] activates foxo1b group by phosphorylation.
mapk14a group (mapk14a, mapk12a, zgc:171775, 113047963 [P38], 113047964 [P38], 113048526 [P38], 113048528 [P38], 113055097 [P38], 113058295 [P38], 113064191 [P38], 113069393 [P38], 113074136 [P38], 113092486 [P38], 113093289 [P38], 113100762 [P38], 113106988 [P38], 113107629 [P38]) activates foxo1b group by phosphorylation.
cdk2 inhibits foxo1b group by phosphorylation.
113045754 [PRMT1]/113047260 [PRMT1]/113047281 [PRMT1] activates foxo1b group by methylation.
usp7/113043097 [USP7] inhibits foxo1b group.
foxo1b group induces expression of ccnb1 group (ccnb1, ccnb2, ccnp, 113049851 [CCNB1], 113118744 [CCNB1], 113051529 [CCNB2], 113051906 [CCNB2], 113061851 [CCNB2], 113052146 [CCNB3], 113105735 [CCNB3]), ccnd1 group (ccnd1, 113051788 [CCND1], 113041650 [CCND2], 113043081 [CCND2], 113043120 [CCND2], 113047643 [CCND2], 113048536 [CCND2], 113059945 [CCND2], 113066870 [CCND2]), cdkn2/113105376 [CDKN2B]/113108143 [CDKN2B], cdkn2d, cdkn1d group (cdkn1d, 113039361 [CDKN1A], 113039368 [CDKN1A], 113074912 [CDKN1A]), cdkn1ba group (cdkn1ba, 113042948 [CDKN1B], 113043021 [CDKN1B], 113063086 [CDKN1B], 113063328 [CDKN1B], 113066613 [CDKN1B], 113074399 [CDKN1B]), rbl2, plk1 group (plk1, plk2b, plk3, plk4, 113093854 [PLK1], 113054723 [PLK2], 113069854 [PLK2], 113110189 [PLK2], 113037796 [PLK3], 113119136 [PLK3], 113060548 [PLK4]), gadd45bb group (gadd45bb, gadd45aa, gadd45ab, 113038826 [GADD45], 113038827 [GADD45], 113038936 [GADD45], 113050665 [GADD45], 113055153 [GADD45], 113063657 [GADD45], 113064224 [GADD45], 113071890 [GADD45], 113094957 [GADD45], 113094959 [GADD45], 113096367 [GADD45], 113107679 [GADD45], 113110695 [GADD45], 113110760 [GADD45], 113114643 [GADD45], 113119567 [GADD45]), faslg/113062743 [TNFSF6], 113056675 [BCL2L11], tnfsf10l4 group (tnfsf10l4, 113066155 [TNFSF10], 113081534 [TNFSF10], 113095080 [TNFSF10]), 113099047 [BCL6], bnip4 group (bnip4, 113055924 [BNIP3], 113055926 [BNIP3], 113068003 [BNIP3], 113079793 [BNIP3], 113094570 [BNIP3], 113099050 [BNIP3]), atg12/113059487 [ATG12], gabarapa group (gabarapa, gabarap, gabarapl2, gabarapb, 113043653 [GABARAP], 113059959 [GABARAP], 113091313 [GABARAP], 113116382 [GABARAP]), 113043710 [katE]/113066677 [katE]/113066695 [katE], sod2/113062790 [SOD2], atm, 113042325 [pckA] group (113042325 [pckA], 113050105 [pckA], 113066092 [pckA], 113081964 [pckA]), g6pc1b group (g6pc1b, g6pc1a.2, g6pc1a.1, g6pc3, g6pc), 113112427 [KLF2], s1pr1 group (s1pr1, 113064847 [S1PR1], 113039419 [S1PR4], 113040276 [S1PR4], 113080598 [S1PR4], 113100960 [S1PR4]), rag1/rag2/113066712 [RAG1], fbxo32 group (fbxo32, 113041552 [FBXO25_32], 113059086 [FBXO25_32], 113065732 [FBXO25_32], 113072761 [FBXO25_32]) and si:ch73-6k14.2.
egf activates egfra group (egfra, 113042612 [EGFR], 113092711 [EGFR], 113114389 [EGFR]).
egfra group activates grb2a group (grb2a, 113046804 [GRB2], 113047808 [GRB2], 113050680 [GRB2]).
grb2a group activates sos2 group (sos2, 113110612 [SOS], 113110616 [SOS], 113112475 [SOS]).
sos2 group activates hrasa group (hrasa, hrasb, nras, 113043599 [HRAS], 113051345 [HRAS], 113043474 [KRAS], 113043560 [KRAS], 113046915 [KRAS], 113067076 [KRAS], 113083541 [NRAS], 113106980 [NRAS]).
hrasa group activates raf1b group (raf1b, raf1a, araf, 113047804 [BRAF], 113060924 [BRAF], 113062903 [BRAF], 113079077 [BRAF], 113091344 [ARAF]).
raf1b group activates map2k1 group (map2k1, 113061451 [MAP2K1], 113039644 [MAP2K2], 113045154 [MAP2K2], 113045216 [MAP2K2], 113064928 [MAP2K2]) by phosphorylation.
map2k1 group activates mapk1 group (mapk1, 113046952 [ERK], 113047409 [ERK], 113072016 [ERK]) by phosphorylation.
mapk1 group inhibits foxo1b group by phosphorylation.

Genes
pik3cd (113041468): phosphatidylinositol 4,5-bisphosphate 3-kinase catalytic subunit delta isoform-like [K00922; EC 2.7.1.153]
zgc:158659 (113041653): phosphatidylinositol 4,5-bisphosphate 3-kinase catalytic subunit alpha isoform-like [K00922; EC 2.7.1.153]
113055327: phosphatidylinositol 4,5-bisphosphate 3-kinase catalytic subunit alpha isoform-like [K00922; EC 2.7.1.153]
113065541: phosphatidylinositol 4,5-bisphosphate 3-kinase catalytic subunit delta isoform-like [K00922; EC 2.7.1.153]
113065620: phosphatidylinositol 4,5-bisphosphate 3-kinase catalytic subunit delta isoform-like [K00922; EC 2.7.1.153]
113110936: phosphatidylinositol 4,5-bisphosphate 3-kinase catalytic subunit alpha isoform [K00922; EC 2.7.1.153]
pik3cb (113115353): phosphatidylinositol 4,5-bisphosphate 3-kinase catalytic subunit beta isoform isoform X1 [K00922; EC 2.7.1.153]
g6pc1b (113047171): glucose-6-phosphatase-like isoform X1 [K01084; EC 3.1.3.9]
g6pc1a.2 (113056355): glucose-6-phosphatase-like [K01084; EC 3.1.3.9]
g6pc1a.1 (113056356): glucose-6-phosphatase-like [K01084; EC 3.1.3.9]
g6pc3 (113056426): glucose-6-phosphatase 3 [K01084; EC 3.1.3.9]
g6pc (113111951): glucose-6-phosphatase [K01084; EC 3.1.3.9]
113056221: phosphatidylinositol 3,4,5-trisphosphate 3-phosphatase and dual-specificity protein phosphatase PTEN-like isoform X1 [K01110; EC 3.1.3.16, 3.1.3.48, 3.1.3.67]
113082381: phosphatidylinositol 3,4,5-trisphosphate 3-phosphatase and dual-specificity protein phosphatase PTEN-like isoform X1 [K01110; EC 3.1.3.16, 3.1.3.48, 3.1.3.67]
ptenb (113111789): phosphatidylinositol 3,4,5-trisphosphate 3-phosphatase and dual-specificity protein phosphatase PTEN isoform X1 [K01110; EC 3.1.3.16, 3.1.3.48, 3.1.3.67]
113113677: phosphatidylinositol 3,4,5-trisphosphate 3-phosphatase and dual-specificity protein phosphatase PTEN-like isoform X1 [K01110; EC 3.1.3.16, 3.1.3.48, 3.1.3.67]
113117513: phosphatidylinositol 3,4,5-trisphosphate 3-phosphatase and dual-specificity protein phosphatase PTEN-like isoform X1 [K01110; EC 3.1.3.16, 3.1.3.48, 3.1.3.67]
113042325: phosphoenolpyruvate carboxykinase, cytosolic [GTP]-like [K01596; EC 4.1.1.32]
113050105: phosphoenolpyruvate carboxykinase, cytosolic [GTP]-like [K01596; EC 4.1.1.32]
113066092: phosphoenolpyruvate carboxykinase, cytosolic [GTP]-like [K01596; EC 4.1.1.32]
113081964: phosphoenolpyruvate carboxykinase, cytosolic [GTP]-like [K01596; EC 4.1.1.32]
cdk2 (113069258): cyclin-dependent kinase 2 [K02206; EC 2.7.11.22]
113039997: phosphoinositide-3-kinase regulatory subunit alpha/beta/delta [K02649]
pik3r2 (113045905): phosphoinositide-3-kinase regulatory subunit alpha/beta/delta [K02649]
113046111: phosphoinositide-3-kinase regulatory subunit alpha/beta/delta [K02649]
113049849: phosphoinositide-3-kinase regulatory subunit alpha/beta/delta [K02649]
pik3r3b (113050519): phosphoinositide-3-kinase regulatory subunit alpha/beta/delta [K02649]
113083631: phosphoinositide-3-kinase regulatory subunit alpha/beta/delta [K02649]
113100537: phosphoinositide-3-kinase regulatory subunit alpha/beta/delta [K02649]
113116354: phosphoinositide-3-kinase regulatory subunit alpha/beta/delta [K02649]
113043599: GTPase HRas-like [K02833]
113051345: GTPase HRas-like [K02833]
hrasa (113067303): GTPase HRas-like [K02833]
hrasb (113106249): GTPase HRas [K02833]
sos2 (113056783): son of sevenless homolog 2 [K03099]
113110612: son of sevenless [K03099]
113110616: son of sevenless [K03099]
113112475: son of sevenless [K03099]
113043710: catalase-like [K03781; EC 1.11.1.6]
113066677: catalase-like [K03781; EC 1.11.1.6]
113066695: catalase [K03781; EC 1.11.1.6]
113038625: S-phase kinase-associated protein 2-like isoform X1 [K03875]
113064272: S-phase kinase-associated protein 2-like isoform X1 [K03875]
s1pr1 (113040134): sphingosine 1-phosphate receptor 1 [K04288]
113064847: sphingosine 1-phosphate receptor 1 [K04288]
113039419: sphingosine 1-phosphate receptor 4 [K04293]
113040276: sphingosine 1-phosphate receptor 4 [K04293]
113080598: sphingosine 1-phosphate receptor 4 [K04293]
113100960: sphingosine 1-phosphate receptor 4 [K04293]
egf (113114148): epidermal growth factor [K04357]
113042612: melanoma receptor tyrosine-protein kinase-like [K04361; EC 2.7.10.1]
egfra (113045981): epidermal growth factor receptor-like isoform X1 [K04361; EC 2.7.10.1]
113092711: epidermal growth factor receptor-like [K04361; EC 2.7.10.1]
113114389: epidermal growth factor receptor-like isoform X1 [K04361; EC 2.7.10.1]
113046804: growth factor receptor-bound protein 2 [K04364]
113047808: growth factor receptor-bound protein 2 [K04364]
113050680: growth factor receptor-bound protein 2 [K04364]
grb2a (113097902): growth factor receptor-bound protein 2 [K04364]
113047804: serine\/threonine-protein kinase B-raf-like isoform X1 [K04365; EC 2.7.11.1]
113060924: serine\/threonine-protein kinase B-raf-like isoform X1 [K04365; EC 2.7.11.1]
113062903: serine\/threonine-protein kinase B-raf isoform X1 [K04365; EC 2.7.11.1]
113079077: serine\/threonine-protein kinase B-raf-like isoform X1 [K04365; EC 2.7.11.1]
raf1b (113054940): RAF proto-oncogene serine/threonine-protein kinase isoform X1 [K04366; EC 2.7.11.1]
raf1a (113068641): RAF proto-oncogene serine\/threonine-protein kinase-like isoform X1 [K04366; EC 2.7.11.1]
113061451: dual specificity mitogen-activated protein kinase kinase 1-like [K04368; EC 2.7.12.2]
map2k1 (113118360): dual specificity mitogen-activated protein kinase kinase 1 [K04368; EC 2.7.12.2]
113039644: dual specificity mitogen-activated protein kinase kinase 2 [K04369; EC 2.7.12.2]
113045154: dual specificity mitogen-activated protein kinase kinase 2-like [K04369; EC 2.7.12.2]
113045216: dual specificity mitogen-activated protein kinase kinase 2-like [K04369; EC 2.7.12.2]
113064928: dual specificity mitogen-activated protein kinase kinase 2-like [K04369; EC 2.7.12.2]
113046952: mitogen-activated protein kinase 1-like [K04371; EC 2.7.11.24]
113047409: mitogen-activated protein kinase 1-like [K04371; EC 2.7.11.24]
mapk1 (113068089): mitogen-activated protein kinase 1-like [K04371; EC 2.7.11.24]
113072016: mitogen-activated protein kinase 1 [K04371; EC 2.7.11.24]
113053042: TGF-beta receptor type-2-like isoform X1 [K04388; EC 2.7.11.30]
113059227: TGF-beta receptor type-2-like [K04388; EC 2.7.11.30]
113059311: TGF-beta receptor type-2-like [K04388; EC 2.7.11.30]
113062545: TGF-beta receptor type-2-like [K04388; EC 2.7.11.30]
113062562: TGF-beta receptor type-2-like [K04388; EC 2.7.11.30]
113108385: TGF-beta receptor type-2-like [K04388; EC 2.7.11.30]
tgfbr2b (113115942): TGF-beta receptor type-2-like [K04388; EC 2.7.11.30]
113119703: TGF-beta receptor type-2-like [K04388; EC 2.7.11.30]
113062743: tumor necrosis factor ligand superfamily member 6-like [K04389]
faslg (113121150): tumor necrosis factor ligand superfamily member 6-like [K04389]
113038826: growth arrest and DNA damage-inducible protein GADD45 gamma-like [K04402]
113038827: growth arrest and DNA damage-inducible protein GADD45 gamma-like [K04402]
113038936: growth arrest and DNA damage-inducible protein GADD45 gamma-like [K04402]
gadd45bb (113045475): growth arrest and DNA damage-inducible protein GADD45 beta-like [K04402]
gadd45aa (113045640): growth arrest and DNA damage-inducible protein GADD45 alpha-like [K04402]
113050665: growth arrest and DNA damage-inducible protein GADD45 alpha-like [K04402]
113055153: growth arrest and DNA damage-inducible protein GADD45 beta-like [K04402]
113063657: growth arrest and DNA damage-inducible protein GADD45 gamma-like [K04402]
113064224: growth arrest and DNA damage-inducible protein GADD45 gamma-like [K04402]
113071890: growth arrest and DNA damage-inducible protein GADD45 gamma-like [K04402]
113094957: growth arrest and DNA damage-inducible protein GADD45 gamma-like [K04402]
113094959: growth arrest and DNA damage-inducible protein GADD45 gamma-like [K04402]
113096367: growth arrest and DNA damage-inducible protein GADD45 gamma-like [K04402]
gadd45ab (113097725): growth arrest and DNA damage-inducible protein GADD45 alpha-like [K04402]
113107679: growth arrest and DNA damage-inducible protein GADD45 gamma-like [K04402]
113110695: growth arrest and DNA damage-inducible protein GADD45 beta-like isoform X1 [K04402]
113110760: growth arrest and DNA damage-inducible protein GADD45 beta-like isoform X1 [K04402]
113114643: growth arrest and DNA damage-inducible protein GADD45 alpha-like [K04402]
113119567: growth arrest and DNA damage-inducible protein GADD45 beta-like [K04402]
113038415: mitogen-activated protein kinase 9-like isoform X1 [K04440; EC 2.7.11.24]
113038881: mitogen-activated protein kinase 10-like isoform X1 [K04440; EC 2.7.11.24]
mapk8b (113056448): mitogen-activated protein kinase 8 isoform X1 [K04440; EC 2.7.11.24]
mapk8a (113056870): mitogen-activated protein kinase 8B isoform X1 [K04440; EC 2.7.11.24]
113064006: mitogen-activated protein kinase 9-like isoform X1 [K04440; EC 2.7.11.24]
mapk10 (113064388): mitogen-activated protein kinase 10 isoform X1 [K04440; EC 2.7.11.24]
113112062: mitogen-activated protein kinase 8-like isoform X1 [K04440; EC 2.7.11.24]
113112557: mitogen-activated protein kinase 8B isoform X1 [K04440; EC 2.7.11.24]
zgc:171775 (113041113): mitogen-activated protein kinase 14A-like [K04441; EC 2.7.11.24]
113047963: mitogen-activated protein kinase 12-like [K04441; EC 2.7.11.24]
113047964: mitogen-activated protein kinase 11-like isoform X1 [K04441; EC 2.7.11.24]
113048526: mitogen-activated protein kinase 12-like [K04441; EC 2.7.11.24]
113048528: mitogen-activated protein kinase 11-like isoform X1 [K04441; EC 2.7.11.24]
113055097: mitogen-activated protein kinase 14B-like isoform X1 [K04441; EC 2.7.11.24]
113058295: mitogen-activated protein kinase 11-like [K04441; EC 2.7.11.24]
113064191: mitogen-activated protein kinase 11-like isoform X1 [K04441; EC 2.7.11.24]
113069393: mitogen-activated protein kinase 14B isoform X1 [K04441; EC 2.7.11.24]
113074136: mitogen-activated protein kinase 13-like [K04441; EC 2.7.11.24]
mapk14a (113076476): mitogen-activated protein kinase 14A isoform X1 [K04441; EC 2.7.11.24]
113092486: mitogen-activated protein kinase 14A-like [K04441; EC 2.7.11.24]
113093289: mitogen-activated protein kinase 12-like [K04441; EC 2.7.11.24]
113100762: mitogen-activated protein kinase 14A-like isoform X1 [K04441; EC 2.7.11.24]
113106988: mitogen-activated protein kinase 13-like [K04441; EC 2.7.11.24]
113107629: mitogen-activated protein kinase 14A-like isoform X1 [K04441; EC 2.7.11.24]
mapk12a (113118260): mitogen-activated protein kinase 12 [K04441; EC 2.7.11.24]
113057112: RAC-gamma serine\/threonine-protein kinase [K04456; EC 2.7.11.1]
akt3b (113059652): RAC-gamma serine\/threonine-protein kinase-like [K04456; EC 2.7.11.1]
113061850: RAC-beta serine\/threonine-protein kinase [K04456; EC 2.7.11.1]
113076709: RAC-gamma serine\/threonine-protein kinase-like [K04456; EC 2.7.11.1]
113110086: RAC-beta serine\/threonine-protein kinase-like isoform X1 [K04456; EC 2.7.11.1]
113110125: RAC-beta serine\/threonine-protein kinase-like isoform X1 [K04456; EC 2.7.11.1]
113112806: RAC-gamma serine\/threonine-protein kinase-like [K04456; EC 2.7.11.1]
akt1 (113117798): RAC-alpha serine\/threonine-protein kinase-like [K04456; EC 2.7.11.1]
113117811: RAC-alpha serine\/threonine-protein kinase-like [K04456; EC 2.7.11.1]
akt2 (113118592): RAC-beta serine\/threonine-protein kinase-like [K04456; EC 2.7.11.1]
113121267: RAC-alpha serine\/threonine-protein kinase [K04456; EC 2.7.11.1]
113056969: inhibitor of nuclear factor kappa-B kinase subunit alpha-like [K04467; EC 2.7.11.10]
113112701: inhibitor of nuclear factor kappa-B kinase subunit alpha [K04467; EC 2.7.11.10]
nlk1 (113046840): serine\/threonine-protein kinase NLK2-like [K04468; EC 2.7.11.24]
113053495: serine\/threonine-protein kinase NLK2-like [K04468; EC 2.7.11.24]
113058569: serine\/threonine-protein kinase NLK-like [K04468; EC 2.7.11.24]
113075408: serine\/threonine-protein kinase NLK-like [K04468; EC 2.7.11.24]
113114806: serine\/threonine-protein kinase NLK isoform X1 [K04468; EC 2.7.11.24]
crebbpa (113039956): CREB-binding protein-like isoform X1 [K04498; EC 2.3.1.48]
ep300b (113046821): histone acetyltransferase p300-like isoform X1 [K04498; EC 2.3.1.48]
113047153: histone acetyltransferase p300-like isoform X1 [K04498; EC 2.3.1.48]
113048313: CREB-binding protein-like isoform X1 [K04498; EC 2.3.1.48]
113054012: CREB-binding protein-like [K04498; EC 2.3.1.48]
113056052: histone acetyltransferase p300-like isoform X1 [K04498; EC 2.3.1.48]
113065060: CREB-binding protein-like isoform X1 [K04498; EC 2.3.1.48]
113067358: CREB-binding protein-like isoform X1 [K04498; EC 2.3.1.48]
113067596: CREB-binding protein-like [K04498; EC 2.3.1.48]
113067622: CREB-binding protein-like isoform X1 [K04498; EC 2.3.1.48]
113067627: CREB-binding protein-like [K04498; EC 2.3.1.48]
113096148: CREB-binding protein-like [K04498; EC 2.3.1.48]
ep300a (113111711): histone acetyltransferase p300-like isoform X1 [K04498; EC 2.3.1.48]
113054765: mothers against decapentaplegic homolog 4 [K04501]
113059136: mothers against decapentaplegic homolog 4 [K04501]
smad10a (113068262): mothers against decapentaplegic homolog 4 [K04501]
smad4b (113073748): mothers against decapentaplegic homolog 4 [K04501]
113097398: mothers against decapentaplegic homolog 4 [K04501]
113110084: mothers against decapentaplegic homolog 4 [K04501]
113110142: mothers against decapentaplegic homolog 4 [K04501]
113116616: mothers against decapentaplegic homolog 4 [K04501]
113119205: mothers against decapentaplegic homolog 4 [K04501]
113051788: G1/S-specific cyclin-D1 [K04503]
ccnd1 (113106505): G1/S-specific cyclin-D1 [K04503]
113047664: insulin [K04526]
113049073: insulin [K04526]
113073488: insulin [K04526]
113077182: insulin [K04526]
insb (113114193): insulin [K04526]
113040224: insulin receptor-like [K04527; EC 2.7.10.1]
insra (113045021): insulin receptor-like [K04527; EC 2.7.10.1]
113064746: insulin receptor-like [K04527; EC 2.7.10.1]
113099711: insulin receptor-like [K04527; EC 2.7.10.1]
113119199: insulin receptor-like [K04527; EC 2.7.10.1]
113062790: superoxide dismutase [Mn], mitochondrial-like [K04564; EC 1.15.1.1]
sod2 (113120790): superoxide dismutase [Mn], mitochondrial [K04564; EC 1.15.1.1]
grm1b (113060871): metabotropic glutamate receptor 1-like isoform X1 [K04603]
113063098: metabotropic glutamate receptor 1-like isoform X1 [K04603]
113117609: metabotropic glutamate receptor 1-like isoform X1 [K04603]
113117709: metabotropic glutamate receptor 1-like isoform X1 [K04603]
grm1a (113120775): metabotropic glutamate receptor 1-like isoform X1 [K04603]
113120926: metabotropic glutamate receptor 1-like isoform X1 [K04603]
113045877: TGF-beta receptor type-1-like [K04674; EC 2.7.11.30]
113066355: TGF-beta receptor type-1-like [K04674; EC 2.7.11.30]
113066361: TGF-beta receptor type-1-like [K04674; EC 2.7.11.30]
113076184: TGF-beta receptor type-1-like [K04674; EC 2.7.11.30]
113116701: TGF-beta receptor type-1-like [K04674; EC 2.7.11.30]
cdkn2 (113044442): cyclin-dependent kinase inhibitor 2B [K04685]
113105376: cyclin-dependent kinase inhibitor 2B [K04685]
113108143: cyclin-dependent kinase inhibitor 2B [K04685]
113043394: signal transducer and activator of transcription 3 [K04692]
stat3 (113046927): signal transducer and activator of transcription 3 [K04692]
113066155: tumor necrosis factor ligand superfamily member 10-like [K04721]
113081534: tumor necrosis factor ligand superfamily member 10-like [K04721]
tnfsf10l4 (113091359): tumor necrosis factor-like [K04721]
113095080: tumor necrosis factor ligand superfamily member 10-like isoform X1 [K04721]
atm (113115344): serine-protein kinase ATM isoform X1 [K04728; EC 2.7.11.1]
113051989: insulin-like growth factor 1 receptor [K05087; EC 2.7.10.1]
113070226: insulin-like growth factor 1 receptor isoform X1 [K05087; EC 2.7.10.1]
113102096: insulin-like growth factor 1 receptor [K05087; EC 2.7.10.1]
113105560: insulin-like growth factor 1 receptor isoform X1 [K05087; EC 2.7.10.1]
113118396: insulin-like growth factor 1 receptor isoform X1 [K05087; EC 2.7.10.1]
113062448: uncharacterized protein LOC113062448 [K05405]
113069455: uncharacterized protein LOC113069455 isoform X1 [K05405]
113119662: interleukin-6-like [K05405]
113119663: interleukin-6-like [K05405]
113055241: interleukin-10-like [K05443]
113111236: interleukin-10-like [K05443]
113048037: insulin-like growth factor 1 [K05459]
igf1 (113062844): insulin-like growth factor 1 [K05459]
113093578: insulin-like growth factor 1 [K05459]
113107926: insulin-like growth factor 1 [K05459]
113049851: G2\/mitotic-specific cyclin-B1-like [K05868]
ccnb1 (113083615): G2\/mitotic-specific cyclin-B1 [K05868]
113118744: G2\/mitotic-specific cyclin-B1-like isoform X1 [K05868]
113042095: 3-phosphoinositide-dependent protein kinase 1-like [K06276; EC 2.7.11.1]
113049744: 3-phosphoinositide-dependent protein kinase 1-like isoform X1 [K06276; EC 2.7.11.1]
113071515: 3-phosphoinositide-dependent protein kinase 1-like isoform X1 [K06276; EC 2.7.11.1]
pdpk1b (113092757): 3-phosphoinositide-dependent protein kinase 1-like isoform X1 [K06276; EC 2.7.11.1]
cdkn2d (113090170): cyclin-dependent kinase 4 inhibitor D [K06623]
113042948: cyclin-dependent kinase inhibitor 1B [K06624]
113043021: cyclin-dependent kinase inhibitor 1B [K06624]
cdkn1ba (113048132): cyclin-dependent kinase inhibitor 1B [K06624]
113063086: cyclin-dependent kinase inhibitor 1B [K06624]
113063328: cyclin-dependent kinase inhibitor 1B [K06624]
113066613: cyclin-dependent kinase inhibitor 1B [K06624]
113074399: cyclin-dependent kinase inhibitor 1B [K06624]
113039361: cyclin-dependent kinase inhibitor 1A [K06625]
113039368: cyclin-dependent kinase inhibitor 1A [K06625]
cdkn1d (113057082): cyclin-dependent kinase inhibitor 1A [K06625]
113074912: cyclin-dependent kinase inhibitor 1A [K06625]
plk1 (113044527): serine\/threonine-protein kinase PLK1-like [K06631; EC 2.7.11.21]
113093854: serine\/threonine-protein kinase PLK1-like [K06631; EC 2.7.11.21]
113048224: E3 ubiquitin-protein ligase Mdm2-like isoform X1 [K06643; EC 2.3.2.27]
113061966: E3 ubiquitin-protein ligase Mdm2-like [K06643; EC 2.3.2.27]
irs4a (113038277): insulin receptor substrate 2 [K07187]
irs2a (113044375): insulin receptor substrate 2 [K07187]
113051391: insulin receptor substrate 2 [K07187]
113053641: insulin receptor substrate 2 [K07187]
113063906: insulin receptor substrate 2 [K07187]
113106282: insulin receptor substrate 2 [K07187]
113108922: insulin receptor substrate 2 [K07187]
slc2a4 (113098888): solute carrier family 2, facilitated glucose transporter member 4 isoform X1 [K07191]
prkaa1 (113049380): 5'-AMP-activated protein kinase catalytic subunit alpha-1-like [K07198; EC 2.7.11.31]
113063291: 5'-AMP-activated protein kinase catalytic subunit alpha-2-like isoform X1 [K07198; EC 2.7.11.31]
113075677: 5'-AMP-activated protein kinase catalytic subunit alpha-1 isoform X1 [K07198; EC 2.7.11.31]
113121074: 5'-AMP-activated protein kinase catalytic subunit alpha-2 [K07198; EC 2.7.11.31]
113054146: 5'-AMP-activated protein kinase, regulatory beta subunit [K07199]
prkab1b (113093765): 5'-AMP-activated protein kinase, regulatory beta subunit [K07199]
113107476: 5'-AMP-activated protein kinase, regulatory beta subunit [K07199]
113109706: 5'-AMP-activated protein kinase, regulatory beta subunit [K07199]
prkab2 (113111580): 5'-AMP-activated protein kinase, regulatory beta subunit [K07199]
113038835: 5'-AMP-activated protein kinase, regulatory gamma subunit [K07200]
113042496: 5'-AMP-activated protein kinase, regulatory gamma subunit [K07200]
prkag3a (113044644): 5'-AMP-activated protein kinase, regulatory gamma subunit [K07200]
prkag2b (113046087): 5'-AMP-activated protein kinase, regulatory gamma subunit [K07200]
113050991: 5'-AMP-activated protein kinase, regulatory gamma subunit [K07200]
113066143: 5'-AMP-activated protein kinase, regulatory gamma subunit [K07200]
prkag1 (113091302): 5'-AMP-activated protein kinase, regulatory gamma subunit [K07200]
113103143: 5'-AMP-activated protein kinase, regulatory gamma subunit [K07200]
prkag3b (113108867): 5'-AMP-activated protein kinase, regulatory gamma subunit [K07200]
113054394: forkhead box protein O1 [K07201]
113098257: forkhead box protein O1 [K07201]
foxo1b (113109913): forkhead box protein O1 [K07201]
foxo1a (113115319): forkhead box protein O1 [K07201]
113052773: inhibitor of nuclear factor kappa-B kinase subunit beta-like isoform X1 [K07209; EC 2.7.11.10]
ikbkb (113106968): inhibitor of nuclear factor kappa-B kinase subunit beta-like [K07209; EC 2.7.11.10]
113045078: serine\/threonine-protein kinase STK11-like [K07298; EC 2.7.11.1]
113045176: serine\/threonine-protein kinase STK11-like [K07298; EC 2.7.11.1]
113111478: LOW QUALITY PROTEIN: serine\/threonine-protein kinase STK11-like [K07298; EC 2.7.11.1]
113043474: GTPase KRas [K07827]
113043560: GTPase KRas [K07827]
113046915: GTPase KRas [K07827]
113067076: GTPase KRas [K07827]
nras (113071752): GTPase NRas [K07828]
113083541: GTPase NRas-like [K07828]
113106980: GTPase NRas-like [K07828]
113059487: LOW QUALITY PROTEIN: ubiquitin-like protein ATG12 [K08336]
atg12 (113116340): ubiquitin-like protein ATG12 [K08336]
113043653: gamma-aminobutyric acid receptor-associated protein-like 2 [K08341]
gabarapa (113048778): gamma-aminobutyric acid receptor-associated protein-like [K08341]
gabarap (113051828): gamma-aminobutyric acid receptor-associated protein [K08341]
113059959: gamma-aminobutyric acid receptor-associated protein-like 1 [K08341]
gabarapl2 (113067172): gamma-aminobutyric acid receptor-associated protein-like 2 [K08341]
113091313: gamma-aminobutyric acid receptor-associated protein-like [K08341]
gabarapb (113106438): gamma-aminobutyric acid receptor-associated protein [K08341]
113116382: gamma-aminobutyric acid receptor-associated protein-like 1 isoform X1 [K08341]
araf (113049421): serine\/threonine-protein kinase A-Raf-like [K08845; EC 2.7.11.1]
113091344: serine\/threonine-protein kinase A-Raf-like [K08845; EC 2.7.11.1]
113054723: serine\/threonine-protein kinase PLK2-like [K08861; EC 2.7.11.21]
113069854: serine\/threonine-protein kinase PLK2-like [K08861; EC 2.7.11.21]
plk2b (113107083): serine\/threonine-protein kinase PLK2-like [K08861; EC 2.7.11.21]
113110189: serine\/threonine-protein kinase PLK2-like [K08861; EC 2.7.11.21]
113037796: serine/threonine-protein kinase PLK3-like [K08862; EC 2.7.11.21]
plk3 (113045432): serine/threonine-protein kinase PLK3-like [K08862; EC 2.7.11.21]
113119136: serine/threonine-protein kinase PLK3-like [K08862; EC 2.7.11.21]
113060548: serine\/threonine-protein kinase PLK4-like [K08863; EC 2.7.11.21]
plk4 (113117112): serine\/threonine-protein kinase PLK4 isoform X1 [K08863; EC 2.7.11.21]
113056037: casein kinase I-like [K08960; EC 2.7.11.1]
csnk1e (113111731): casein kinase I-like [K08960; EC 2.7.11.1]
113110719: forkhead box protein G1-like [K09385]
foxg1c (113118595): forkhead box protein G1-like [K09385]
foxo3a (113060864): forkhead box protein O3-like [K09408]
113117787: forkhead box protein O3-like [K09408]
113041650: G1/S-specific cyclin-D2 [K10151]
113043081: G1/S-specific cyclin-D2 [K10151]
113043120: G1/S-specific cyclin-D2 [K10151]
113047643: G1/S-specific cyclin-D2 [K10151]
113048536: G1/S-specific cyclin-D2 [K10151]
113059945: G1/S-specific cyclin-D2 [K10151]
113066870: G1/S-specific cyclin-D2 [K10151]
113041552: F-box only protein 25-like isoform X1 [K10305]
113059086: F-box only protein 32-like [K10305]
113065732: F-box only protein 25-like isoform X1 [K10305]
113072761: F-box only protein 25-like isoform X1 [K10305]
fbxo32 (113116687): F-box only protein 32 [K10305]
113066712: V(D)J recombination-activating protein 1-like [K10628; EC 2.3.2.27]
rag1 (113098359): V(D)J recombination-activating protein 1 [K10628; EC 2.3.2.27]
rag2 (113098356): recombination-activating protein 2 [K10988]
113056620: NAD-dependent protein deacetylase sirtuin-1-like [K11411; EC 2.3.1.286]
113080433: NAD-dependent protein deacetylase sirtuin-1-like [K11411; EC 2.3.1.286]
113112328: NAD-dependent protein deacetylase sirtuin-1-like [K11411; EC 2.3.1.286]
setd7 (113091145): histone-lysine N-methyltransferase SETD7-like isoform X1 [K11431; EC 2.1.1.364]
113114054: histone-lysine N-methyltransferase SETD7 [K11431; EC 2.1.1.364]
113045754: protein arginine N-methyltransferase 1-like [K11434; EC 2.1.1.319]
113047260: protein arginine N-methyltransferase 1 [K11434; EC 2.1.1.319]
113047281: protein arginine N-methyltransferase 1 [K11434; EC 2.1.1.319]
113043097: ubiquitin carboxyl-terminal hydrolase 7-like isoform X1 [K11838; EC 3.4.19.12]
usp7 (113046979): ubiquitin carboxyl-terminal hydrolase 7 isoform X1 [K11838; EC 3.4.19.12]
sgk1 (113041413): serine\/threonine-protein kinase Sgk1 isoform X1 [K13302; EC 2.7.11.1]
113059621: serine\/threonine-protein kinase Sgk1-like [K13302; EC 2.7.11.1]
113065600: serine\/threonine-protein kinase Sgk1-like isoform X1 [K13302; EC 2.7.11.1]
113076495: serine\/threonine-protein kinase Sgk1-like [K13302; EC 2.7.11.1]
113090778: serine\/threonine-protein kinase Sgk1-like isoform X1 [K13302; EC 2.7.11.1]
sgk2b (113116653): serine\/threonine-protein kinase Sgk1-like [K13302; EC 2.7.11.1]
113119230: serine\/threonine-protein kinase Sgk1-like isoform X1 [K13302; EC 2.7.11.1]
113040999: serine\/threonine-protein kinase Sgk2-like [K13303; EC 2.7.11.1]
113068677: serine\/threonine-protein kinase Sgk2-like [K13303; EC 2.7.11.1]
113042445: serine\/threonine-protein kinase Sgk3-like [K13304; EC 2.7.11.1]
113066228: serine\/threonine-protein kinase Sgk3-like [K13304; EC 2.7.11.1]
113038645: transforming growth factor beta-1-like [K13375]
113038646: transforming growth factor beta-1-like [K13375]
113058184: transforming growth factor beta-1-like [K13375]
113064252: transforming growth factor beta-1-like [K13375]
113115386: transforming growth factor beta-1-like [K13375]
113045114: transforming growth factor beta-2-like [K13376]
tgfb2 (113059794): transforming growth factor beta-2 [K13376]
tgfb5 (113113758): transforming growth factor beta-2-like [K13376]
113116533: transforming growth factor beta-2-like [K13376]
113060431: transforming growth factor beta-3 [K13377]
113116939: transforming growth factor beta-3 [K13377]
homer2 (113118063): homer protein homolog 2-like isoform X1 [K15010]
113055924: BCL2/adenovirus E1B 19 kDa protein-interacting protein 3-like isoform X1 [K15464]
113055926: BCL2/adenovirus E1B 19 kDa protein-interacting protein 3-like isoform X1 [K15464]
113068003: BCL2/adenovirus E1B 19 kDa protein-interacting protein 3-like [K15464]
113079793: BCL2/adenovirus E1B 19 kDa protein-interacting protein 3-like [K15464]
113094570: BCL2/adenovirus E1B 19 kDa protein-interacting protein 3-like [K15464]
113099050: BCL2/adenovirus E1B 19 kDa protein-interacting protein 3-like [K15464]
bnip4 (113117181): BCL2/adenovirus E1B 19 kDa protein-interacting protein 3-like [K15464]
113099047: B-cell lymphoma 6 protein homolog isoform X1 [K15618]
113078802: insulin receptor substrate 1 [K16172]
irs1 (113114960): insulin receptor substrate 1 [K16172]
rbl2 (113067217): retinoblastoma-like protein 2 isoform X1 [K16332]
113056675: Bcl-2-like protein 11 [K16341]
113112427: Krueppel-like factor 2 [K17845]
foxo6a (113116499): forkhead box protein O6-like [K17847]
113051529: G2\/mitotic-specific cyclin-B2-like isoform X1 [K21770]
113051906: G2\/mitotic-specific cyclin-B2-like [K21770]
113061851: G2/mitotic-specific cyclin-B2 [K21770]
ccnb2 (113105943): G2\/mitotic-specific cyclin-B2-like isoform X1 [K21770]
ccnp (113118589): G2/mitotic-specific cyclin-B2 [K21770]
113052146: G2\/mitotic-specific cyclin-B3-like isoform X1 [K21771]
113105735: G2\/mitotic-specific cyclin-B3-like isoform X1 [K21771]
113052344: mothers against decapentaplegic homolog 3 [K23605]
113061447: mothers against decapentaplegic homolog 3 [K23605]
113097371: mothers against decapentaplegic homolog 3 [K23605]
smad3a (113106009): mothers against decapentaplegic homolog 3 [K23605]
smad3b (113118366): mothers against decapentaplegic homolog 3 [K23605]
si:ch73-6k14.2 (113056902): protein DEPP1 [K27679]
